Organism: Streptomyces hawaiiensis. Proteins placed by automatic annotation (unreviewed entries).

Sub-pathway: menaquinol from 1,4-dihydroxy-2-naphthoate
Step 2 of 2: demethylmenaquinone methyltransferase (EC 2.1.1.163). Genes: menG (CEB94_24005, A0A6G5RIC6)
  a 2-demethylmenaquinol + S-adenosyl-L-methionine = a menaquinol + S-adenosyl-L-homocysteine + H(+) [RHEA:42640]

Not placed at a step:
Member: futalosine hydrolase (EC 3.2.2.26). Genes: mqnB (CEB94_18325, A0A6G5RR50)
  futalosine + H2O = dehypoxanthine futalosine + hypoxanthine [RHEA:25904]
Member: aminodeoxyfutalosine synthase (EC 2.5.1.120). Genes: mqnE (CEB94_23735, A0A6G5RHC5)
  3-[(1-carboxyvinyl)-oxy]benzoate + S-adenosyl-L-methionine + H2O = 6-amino-6-deoxyfutalosine + hydrogencarbonate + L-methionine + H(+) [RHEA:33075]
Member: cyclic dehypoxanthinyl futalosine synthase (EC 1.21.98.1). Genes: mqnC (CEB94_23990, A0A6G5RHF6)
  dehypoxanthine futalosine + S-adenosyl-L-methionine = cyclic dehypoxanthinylfutalosinate + 5'-deoxyadenosine + L-methionine + H(+) [RHEA:33083]
Member: 5,8-dihydroxy-2-naphthoate synthase (EC 4.1.99.29). Genes: mqnD (CEB94_18330, A0A6G5RFK5)
  cyclic dehypoxanthinylfutalosinate = 1,4-dihydroxy-6-naphthoate + dihydroxyacetone [RHEA:33087]
Member: chorismate dehydratase (EC 4.2.1.151). Genes: mqnA (CEB94_23810, A0A6G5RHC8)
  chorismate = 3-[(1-carboxyvinyl)-oxy]benzoate + H2O [RHEA:40051]

Pathway: menaquinone biosynthesis (quinol/quinone metabolism) in Streptomyces hawaiiensis.
